orange1.1g017390m.g targets
Citrus sinensis, PlantRegMap

Method: promoter scan with the factor's binding motif, no further support

Genes with the motif in their promoter (252):
orange1.1g000428m.g orange1.1g000513m.g orange1.1g000685m.g orange1.1g000699m.g orange1.1g000739m.g orange1.1g000933m.g orange1.1g001265m.g orange1.1g001461m.g orange1.1g001697m.g orange1.1g002083m.g orange1.1g002266m.g orange1.1g002407m.g orange1.1g002477m.g orange1.1g002691m.g orange1.1g002701m.g orange1.1g003539m.g orange1.1g003672m.g orange1.1g003996m.g orange1.1g004229m.g orange1.1g004814m.g orange1.1g004932m.g orange1.1g005082m.g orange1.1g005216m.g orange1.1g005306m.g orange1.1g005499m.g
orange1.1g005687m.g orange1.1g005793m.g orange1.1g006173m.g orange1.1g006264m.g orange1.1g006525m.g orange1.1g006540m.g orange1.1g006781m.g orange1.1g006955m.g orange1.1g007385m.g orange1.1g007659m.g orange1.1g007680m.g orange1.1g007773m.g orange1.1g008032m.g orange1.1g008331m.g orange1.1g009040m.g orange1.1g009267m.g orange1.1g009379m.g orange1.1g009409m.g orange1.1g009424m.g orange1.1g009558m.g orange1.1g009738m.g orange1.1g009775m.g orange1.1g009846m.g orange1.1g010164m.g orange1.1g011220m.g
orange1.1g011271m.g orange1.1g011439m.g orange1.1g011541m.g orange1.1g011622m.g orange1.1g011914m.g orange1.1g012545m.g orange1.1g012595m.g orange1.1g012672m.g orange1.1g013528m.g orange1.1g013764m.g orange1.1g014120m.g orange1.1g014251m.g orange1.1g014430m.g orange1.1g014846m.g orange1.1g015229m.g orange1.1g015387m.g orange1.1g015680m.g orange1.1g016046m.g orange1.1g016257m.g orange1.1g016376m.g orange1.1g016378m.g orange1.1g016384m.g orange1.1g016927m.g orange1.1g017195m.g orange1.1g017949m.g
orange1.1g017983m.g orange1.1g018205m.g orange1.1g018218m.g orange1.1g018270m.g orange1.1g018389m.g orange1.1g018535m.g orange1.1g018732m.g orange1.1g018843m.g orange1.1g019393m.g orange1.1g019619m.g orange1.1g019667m.g orange1.1g019718m.g orange1.1g019918m.g orange1.1g020053m.g orange1.1g020338m.g orange1.1g021066m.g orange1.1g021234m.g orange1.1g021425m.g orange1.1g022055m.g orange1.1g022085m.g orange1.1g022103m.g orange1.1g022821m.g orange1.1g022941m.g orange1.1g023628m.g orange1.1g023824m.g
orange1.1g023857m.g orange1.1g024064m.g orange1.1g024109m.g orange1.1g024326m.g orange1.1g025383m.g orange1.1g025547m.g orange1.1g026214m.g orange1.1g026364m.g orange1.1g026837m.g orange1.1g027598m.g orange1.1g028045m.g orange1.1g028781m.g orange1.1g029127m.g orange1.1g029190m.g orange1.1g029305m.g orange1.1g030425m.g orange1.1g030620m.g orange1.1g030645m.g orange1.1g030718m.g orange1.1g030811m.g orange1.1g030834m.g orange1.1g031182m.g orange1.1g031386m.g orange1.1g031781m.g orange1.1g032173m.g
orange1.1g032301m.g orange1.1g032658m.g orange1.1g032691m.g orange1.1g032886m.g orange1.1g032889m.g orange1.1g033116m.g orange1.1g033245m.g orange1.1g033277m.g orange1.1g033427m.g orange1.1g033847m.g orange1.1g033957m.g orange1.1g033965m.g orange1.1g034005m.g orange1.1g034027m.g orange1.1g034061m.g orange1.1g034134m.g orange1.1g034594m.g orange1.1g034657m.g orange1.1g034679m.g orange1.1g034802m.g orange1.1g034811m.g orange1.1g034893m.g orange1.1g034927m.g orange1.1g035341m.g orange1.1g035414m.g
orange1.1g035574m.g orange1.1g035734m.g orange1.1g035744m.g orange1.1g035984m.g orange1.1g036113m.g orange1.1g036602m.g orange1.1g036697m.g orange1.1g037119m.g orange1.1g037187m.g orange1.1g037312m.g orange1.1g037370m.g orange1.1g037895m.g orange1.1g037905m.g orange1.1g037935m.g orange1.1g037940m.g orange1.1g037958m.g orange1.1g037959m.g orange1.1g038021m.g orange1.1g038170m.g orange1.1g038229m.g orange1.1g038274m.g orange1.1g038453m.g orange1.1g038498m.g orange1.1g038514m.g orange1.1g038546m.g
orange1.1g038648m.g orange1.1g038962m.g orange1.1g039088m.g orange1.1g039416m.g orange1.1g039421m.g orange1.1g039457m.g orange1.1g039468m.g orange1.1g039490m.g orange1.1g039703m.g orange1.1g039728m.g orange1.1g039746m.g orange1.1g039758m.g orange1.1g039896m.g orange1.1g040037m.g orange1.1g040054m.g orange1.1g040190m.g orange1.1g040265m.g orange1.1g040438m.g orange1.1g040441m.g orange1.1g040517m.g orange1.1g040810m.g orange1.1g040917m.g orange1.1g041005m.g orange1.1g041194m.g orange1.1g041252m.g
orange1.1g041340m.g orange1.1g041590m.g orange1.1g041595m.g orange1.1g041598m.g orange1.1g041687m.g orange1.1g041853m.g orange1.1g041985m.g orange1.1g042453m.g orange1.1g042523m.g orange1.1g042556m.g orange1.1g042589m.g orange1.1g042723m.g orange1.1g042788m.g orange1.1g042818m.g orange1.1g042844m.g orange1.1g042951m.g orange1.1g043283m.g orange1.1g043504m.g orange1.1g043736m.g orange1.1g043776m.g orange1.1g043845m.g orange1.1g043963m.g orange1.1g043974m.g orange1.1g044429m.g orange1.1g044502m.g
orange1.1g045117m.g orange1.1g045140m.g orange1.1g045342m.g orange1.1g045487m.g orange1.1g045507m.g orange1.1g045527m.g orange1.1g045613m.g orange1.1g045618m.g orange1.1g046708m.g orange1.1g046893m.g orange1.1g047068m.g orange1.1g047094m.g orange1.1g047160m.g orange1.1g047264m.g orange1.1g047476m.g orange1.1g047485m.g orange1.1g047789m.g orange1.1g047791m.g orange1.1g047834m.g orange1.1g047846m.g orange1.1g047848m.g orange1.1g048298m.g orange1.1g048299m.g orange1.1g048586m.g orange1.1g048731m.g
orange1.1g048815m.g orange1.1g048819m.g
